# Nucleotide metabolism > deoxynucleotide metabolism > ribonucleoside-diphosphate reductase dimer > small subunit

Organism: Cyanidioschyzon merolae
Source: MapMan bin assignment (Mercator4 X4, Ensembl Plants 39)

Genes assigned to this bin (3):
- CML050C
- CML054C
- CYME_CMK035C (ribonucleoside-diphosphate reductase beta chain)

Identifier: 6.3.1.2
Parent bin: Nucleotide metabolism > deoxynucleotide metabolism > ribonucleoside-diphosphate reductase dimer
